L-lysine degradation via saccharopine pathway in Peronospora effusa

Class: Amino-acid degradation. Proteins placed by automatic annotation (unreviewed entries).

Other members. Genes: DD238_001776 (A0A3M6VG03), DD238_001901 (A0A3M6VSY7)
